A KEGG organism pathway
Organism: Cavia porcellus (domestic guinea pig) (Eukaryotes > Animals > Mammals > Rodents)
Derived from the reference map by orthology, which does not show that the pathway is active here.

Interactions and regulation (reference wiring, genes placed by orthology)
Angiotensin (1-7) activates Mas1.
Alamandine activates Mrgprd.
Ren activates Atp6ap2.
Angiotensin II activates Agtr2 and Agtr1.
Angiotensin A activates Agtr2 and Agtr1.
Angiotensin IV activates Lnpep.
Angiotensin III activates Agtr2 and Agtr1.

Genes
Lnpep (100718730): leucyl-cystinyl aminopeptidase [K01257; EC 3.4.11.3]
100712658: angiotensin-converting enzyme-like protein Ace3 [K01283; EC 3.4.15.1]
100714182: angiotensin-converting enzyme-like protein Ace3 [K01283; EC 3.4.15.1]
Ace (100715217): LOW QUALITY PROTEIN: angiotensin-converting enzyme [K01283; EC 3.4.15.1]
100733866: LOW QUALITY PROTEIN: uncharacterized protein LOC100733866 [K01283; EC 3.4.15.1]
100735910: angiotensin-converting enzyme-like protein Ace3 [K01283; EC 3.4.15.1]
Prcp (100734342): lysosomal Pro-X carboxypeptidase [K01285; EC 3.4.16.2]
100733338: cathepsin G-like [K01319; EC 3.4.21.20]
100733619: LOW QUALITY PROTEIN: cathepsin G [K01319; EC 3.4.21.20]
101788102: granzyme B(G,H)-like [K01319; EC 3.4.21.20]
Prep (100734888): prolyl endopeptidase [K01322; EC 3.4.21.26]
100716976: LOW QUALITY PROTEIN: kallikrein-2 [K01325; EC 3.4.21.35]
100717627: glandular kallikrein, prostatic [K01325; EC 3.4.21.35]
Klk1 (100717905): kallikrein-1 [K01325; EC 3.4.21.35]
Cma1 (100135503): chymase precursor [K01329; EC 3.4.21.39]
Ren (100724037): renin [K01380; EC 3.4.23.15]
Mme (100724320): LOW QUALITY PROTEIN: neprilysin [K01389; EC 3.4.24.11]
Thop1 (100731879): thimet oligopeptidase [K01392; EC 3.4.24.15]
Nln (100731070): neurolysin, mitochondrial isoform X2 [K01393; EC 3.4.24.16]
Agtr1 (100192325): type-1 angiotensin II receptor [K04166]
Agtr2 (100730813): angiotensin II receptor type 2 [K04167]
Mas1 (100713268): proto-oncogene Mas [K04303]
Mrgprd (100715308): Mas-related G protein-coupled receptor member D [K08392]
Cpa3 (100715728): mast cell carboxypeptidase A [K08780; EC 3.4.17.1]
Ace2 (100302675): LOW QUALITY PROTEIN: angiotensin-converting enzyme 2 [K09708; EC 3.4.17.23]
Agt (100724950): angiotensinogen [K09821]
Anpep (100727522): aminopeptidase N [K11140; EC 3.4.11.2]
Enpep (100715307): glutamyl aminopeptidase [K11141; EC 3.4.11.7]
Ctsa (100720508): lysosomal protective protein [K13289; EC 3.4.16.5]
Atp6ap2 (100732838): renin receptor [K19514]

The pathway described above: Renin-angiotensin system - Cavia porcellus (domestic guinea pig)
KEGG pathway cpoc04614
Class: Organismal Systems > Endocrine system
